# Selenocompound metabolism - Sphingobacterium thalpophilum
KEGG pathway stha00450
Organism: Sphingobacterium thalpophilum (Prokaryotes > Bacteria > Bacteroidota > Sphingobacterium)
Projected from a reference pathway through KEGG orthologs, so not all of it need apply to this organism.
Class: Metabolism > Metabolism of other amino acids

## Reactions
L-Selenocysteine => L-Alanine + Hydrogen selenide. L-Selenocysteine + Reduced acceptor <=> Hydrogen selenide + L-Alanine + Acceptor (R03599, EC 4.4.1.16). Catalysed by cysteine desulfurase / selenocysteine lyase: sufS (NCTC11429_00602).
Selenate => Adenylyl selenate. ATP + Selenate <=> Diphosphate + Adenylyl selenate (R04929, EC 2.7.7.4). Catalysed by sulfate adenylyltransferase subunit 1: cysNC (NCTC11429_04460); sulfate adenylyltransferase subunit 2: cysD (NCTC11429_04459).
L-Selenocystathionine => Selenohomocysteine. L-Selenocystathionine + H2O <=> Selenohomocysteine + Ammonia + Pyruvate (R04941, EC 4.4.1.13). Catalysed by cysteine-S-conjugate beta-lyase: patB (NCTC11429_03506).
Selenohomocysteine => L-Selenomethionine. Selenohomocysteine + 5-Methyltetrahydropteroyltri-L-glutamate <=> L-Selenomethionine + Tetrahydropteroyltri-L-glutamate (R09365, EC 2.1.1.14). Catalysed by 5-methyltetrahydropteroyltriglutamate--homocysteine methyltransferase: metE (NCTC11429_01081).
L-Selenomethionine => Selenomethionyl-tRNA(Met). ATP + L-Selenomethionine + tRNA(Met) <=> AMP + Diphosphate + Selenomethionyl-tRNA(Met) (R04773, EC 6.1.1.10). Catalysed by methionyl-tRNA synthetase: metG (NCTC11429_01442).
Selenite => Hydrogen selenide. Hydrogen selenide + 3 NADP+ + 3 H2O <=> Selenite + 3 NADPH + 5 H+ (R03596, EC 1.8.1.9). Catalysed by thioredoxin reductase (NADPH): NCTC11429_00540, trxB (NCTC11429_04590).
Methylselenic acid => Methaneselenol. 2 NADPH + 2 H+ + Methylselenic acid <=> 2 NADP+ + 2 H2O + Methaneselenol (R09372, EC 1.8.1.9). Catalysed by thioredoxin reductase (NADPH): NCTC11429_00540, trxB.
